# Efferocytosis - Actibacterium sp. EMB200-NS6
KEGG pathway con04148
Organism: Actibacterium sp. EMB200-NS6 (Prokaryotes > Bacteria > Alphaproteobacteria > Actibacterium)
Derived from the reference map by orthology, which does not show that the pathway is active here.
Only part of this genome's gene assignments is listed here.
Class: Cellular Processes > Transport and catabolism

## Genes
  TQ29_17220: ubiquinol-cytochrome C reductase [K00411; EC 7.1.1.8]
  TQ29_04055: ornithine decarboxylase [K01581; EC 4.1.1.17]
  TQ29_05990: ornithine decarboxylase [K01581; EC 4.1.1.17]
